Molybdopterin biosynthesis in Streptomyces tubercidicus

Class: Cofactor biosynthesis. Proteins placed by automatic annotation (unreviewed entries).

Member: molybdopterin molybdotransferase (EC 2.10.1.1). Genes: Stube_39670 (A0A640UV94), Stube_33590 (A0A640UXE9)
  adenylyl-molybdopterin + molybdate = Mo-molybdopterin + AMP + H(+) [RHEA:35047]
Member: GTP 3',8-cyclase (EC 4.1.99.22). Genes: moaA (Stube_53810, A0A640UX29)
  GTP + AH2 + S-adenosyl-L-methionine = (8S)-3',8-cyclo-7,8-dihydroguanosine 5'-triphosphate + 5'-deoxyadenosine + L-methionine + A + H(+) [RHEA:49576]
Member: cyclic pyranopterin monophosphate synthase (EC 4.6.1.17). Genes: moaC (Stube_39680, A0A640UXS2)
  (8S)-3',8-cyclo-7,8-dihydroguanosine 5'-triphosphate = cyclic pyranopterin phosphate + diphosphate [RHEA:49580]
Other members. Genes: Stube_39690 (A0A640UZ62)
